Glutamicibacter_sp__S15_bc15__testmultiplegenomes_RAST_fbamodel_SEED_model (TheMEMOLab/SalmonMicrobialGenomeAtlas_SMGA): Glycerolipid metabolism
Organism: Glutamicibacter sp.
4 reactions and 15 genes.
The model file names no subsystems; reactions are grouped by the subsystem or pathway that their identifiers have in BiGG, VMH, KEGG or MetaCyc, so a group may be only a fragment of its pathway.

- ATP + Glycerol -> ADP + H+ + Glycerol-3-phosphate in the cytosol_0. ATP:glycerol 3-phosphotransferase (EC 2.7.1.30), encoded by Glutamicibacter_sp._S15_bc15__testmultiplegenomes.RAST.CDS.2463.
- NAD + Glycerol <-> NADH + H+ + D-Glyceraldehyde in the cytosol_0. Glycerol:NAD+ oxidoreductase (EC 1.1.1.-, 1.1.1.1, 1.1.1.21), encoded by Glutamicibacter_sp._S15_bc15__testmultiplegenomes.RAST.CDS.315 or Glutamicibacter_sp._S15_bc15__testmultiplegenomes.RAST.CDS.1696 or Glutamicibacter_sp._S15_bc15__testmultiplegenomes.RAST.CDS.648 or Glutamicibacter_sp._S15_bc15__testmultiplegenomes.RAST.CDS.3605 or Glutamicibacter_sp._S15_bc15__testmultiplegenomes.RAST.CDS.312.
- H2O + NAD + D-Glyceraldehyde -> NADH + 2 H+ + Glycerate in the cytosol_0. D-Glyceraldehyde:NAD+ oxidoreductase (EC 1.2.1.3), encoded by Glutamicibacter_sp._S15_bc15__testmultiplegenomes.RAST.CDS.3865 or Glutamicibacter_sp._S15_bc15__testmultiplegenomes.RAST.CDS.3493 or Glutamicibacter_sp._S15_bc15__testmultiplegenomes.RAST.CDS.306 or Glutamicibacter_sp._S15_bc15__testmultiplegenomes.RAST.CDS.1273 or Glutamicibacter_sp._S15_bc15__testmultiplegenomes.RAST.CDS.646 or Glutamicibacter_sp._S15_bc15__testmultiplegenomes.RAST.CDS.1132 or Glutamicibacter_sp._S15_bc15__testmultiplegenomes.RAST.CDS.3494 or Glutamicibacter_sp._S15_bc15__testmultiplegenomes.RAST.CDS.566.
- ATP + Glycerone -> ADP + H+ + Glycerone-phosphate in the cytosol_0. ATP:glycerone phosphotransferase (EC 2.7.1.29), encoded by Glutamicibacter_sp._S15_bc15__testmultiplegenomes.RAST.CDS.15.